UMP biosynthesis via salvage pathway in Paraburkholderia acidisoli

Class: Pyrimidine metabolism. Proteins placed by automatic annotation (unreviewed entries).

Sub-pathway: UMP from uracil
Step 1 of 1: uracil phosphoribosyltransferase (EC 2.4.2.9). Genes: upp (FAZ98_04165, A0A7Z2JF06)
  UMP + diphosphate = 5-phospho-alpha-D-ribose 1-diphosphate + uracil [RHEA:13017]
